Selenocysteinyl-tRNA(Sec) biosynthesis in Candidatus Enterococcus testudinis

Class: Aminoacyl-tRNA biosynthesis. Proteins placed by automatic annotation (unreviewed entries).

Sub-pathway: L-seryl-tRNA(Sec) from L-serine and tRNA(Sec)
Step 1 of 1: serine--tRNA ligase (EC 6.1.1.11). Genes: serS (A5886_000004, A0A242A226)
  tRNA(Sec) + L-serine + ATP = L-seryl-tRNA(Sec) + AMP + diphosphate + H(+) [RHEA:42580]
  tRNA(Ser) + L-serine + ATP = L-seryl-tRNA(Ser) + AMP + diphosphate + H(+) [RHEA:12292]
